Coenzyme metabolism > iron-sulfur cluster assembly machinery > cytosolic CIA system > transfer phase
Miscanthus sinensis, MapMan bin assignment (PLAZA 5.0)

Identifier: 7.11.3.2
Parent bin: Coenzyme metabolism > iron-sulfur cluster assembly machinery > cytosolic CIA system
Child terms with annotated genes: Coenzyme metabolism > iron-sulfur cluster assembly machinery > cytosolic CIA system > transfer phase > assembly factor (CIA1) (2); Coenzyme metabolism > iron-sulfur cluster assembly machinery > cytosolic CIA system > transfer phase > carrier protein (CIA2/AE7) (5); Coenzyme metabolism > iron-sulfur cluster assembly machinery > cytosolic CIA system > transfer phase > assembly factor (NAR1) (2)

Coenzyme metabolism > iron-sulfur cluster assembly machinery > cytosolic CIA system > transfer phase > assembly factor (CIA1) (2):
MisinT361100, MisinT325900

Coenzyme metabolism > iron-sulfur cluster assembly machinery > cytosolic CIA system > transfer phase > carrier protein (CIA2/AE7) (5):
Misin01G074400 Misin02G050300 Misin11G177900 Misin12G220600 Misin17G038900

Coenzyme metabolism > iron-sulfur cluster assembly machinery > cytosolic CIA system > transfer phase > assembly factor (NAR1) (2):
Misin02G065800, Misin01G085400
